Pathway: Shigellosis - Prodigiosinella confusarubida ATCC 39006
KEGG pathway serq05131
Organism: Prodigiosinella confusarubida ATCC 39006 (Prokaryotes > Bacteria > Enterobacteria > Prodigiosinella)
The steps and any description are KEGG's general ones. This genome's genes are matched to them by orthology.
Class: Human Diseases > Infectious disease: bacterial

Genes:
- CWC46_11570: flagellin FliC [K02406]
